Ubiquinone biosynthesis in Saitozyma podzolica

Class: Cofactor biosynthesis. Proteins placed by automatic annotation (unreviewed entries).

Member: 2-methoxy-6-polyprenyl-1,4-benzoquinol methylase (EC 2.1.1.201). Genes: COQ5 (EHS25_005943, A0A427XTS7)
  a 2-methoxy-6-(all-trans-polyprenyl)benzene-1,4-diol + S-adenosyl-L-methionine = a 5-methoxy-2-methyl-3-(all-trans-polyprenyl)benzene-1,4-diol + S-adenosyl-L-homocysteine + H(+) [RHEA:28286]
Member: 3-demethylubiquinol 3-O-methyltransferase (EC 2.1.1.64); polyprenyldihydroxybenzoate methyltransferase (EC 2.1.1.114). Genes: COQ3 (EHS25_006449, A0A427YRU5)
  a 3-demethylubiquinol + S-adenosyl-L-methionine = a ubiquinol + S-adenosyl-L-homocysteine + H(+) [RHEA:44380]
  a 3-demethylubiquinone + S-adenosyl-L-methionine = a ubiquinone + S-adenosyl-L-homocysteine [RHEA:81215]
  a 3,4-dihydroxy-5-(all-trans-polyprenyl)benzoate + S-adenosyl-L-methionine = a 4-hydroxy-3-methoxy-5-(all-trans-polyprenyl)benzoate + S-adenosyl-L-homocysteine + H(+) [RHEA:44452]
Member: 4-hydroxybenzoate polyprenyltransferase (EC 2.5.1.39). Genes: COQ2 (EHS25_004320, A0A427YTV1)
  an all-trans-polyprenyl diphosphate + 4-hydroxybenzoate = a 4-hydroxy-3-(all-trans-polyprenyl)benzoate + diphosphate [RHEA:44504]
Member: 3-demethoxyubiquinol 3-hydroxylase (EC 1.14.99.60). Genes: COQ7 (EHS25_001666, A0A427YGX2)
  a 5-methoxy-2-methyl-3-(all-trans-polyprenyl)benzene-1,4-diol + AH2 + O2 = a 3-demethylubiquinol + A + H2O [RHEA:50908]
Member: 4-hydroxy-3-methoxy-5-polyprenylbenzoate decarboxylase (EC 4.1.1.130). Genes: COQ4 (EHS25_002041, A0A427YEI2)
  a 4-hydroxy-3-methoxy-5-(all-trans-polyprenyl)benzoate + H(+) = a 2-methoxy-6-(all-trans-polyprenyl)phenol + CO2 [RHEA:81179]
Member: 2-methoxy-6-polyprenylphenol 4-hydroxylase (EC 1.14.15.46); 4-hydroxy-3-polyprenylbenzoate 5-hydroxylase (EC 1.14.15.45). Genes: COQ6 (EHS25_009211, A0A427YLC2)
  a 2-methoxy-6-(all-trans-polyprenyl)phenol + 2 reduced [2Fe-2S]-[ferredoxin] + O2 + 2 H(+) = a 2-methoxy-6-(all-trans-polyprenyl)benzene-1,4-diol + 2 oxidized [2Fe-2S]-[ferredoxin] + H2O [RHEA:81183]
  a 4-hydroxy-3-(all-trans-polyprenyl)benzoate + 2 reduced [2Fe-2S]-[ferredoxin] + O2 + 2 H(+) = a 3,4-dihydroxy-5-(all-trans-polyprenyl)benzoate + 2 oxidized [2Fe-2S]-[ferredoxin] + H2O [RHEA:81195]
